EMBL GEMs Simonsiella muelleri ATCC 29453, a genome-scale metabolic model of Simonsiella muelleri ATCC 29453: subsystems with one or two reactions
The model file names no subsystems; reactions are grouped by the subsystem or pathway that their identifiers have in BiGG, VMH, KEGG or MetaCyc, so a group may be only a fragment of its pathway.

Aminosugars metabolism
- N-Acetyl-D-glucosamine 6-phosphate ⇌ N-Acetyl-D-glucosamine 1-phosphate in the cytosol. Phosphoacetylglucosamine mutase (EC 5.4.2.3), no gene assigned.

Fatty Acid Degradation
- Crotonoyl-CoA + H+ + NADH → Butanoyl-CoA + NAD+ in the cytosol. Acyl-CoA dehydrogenase (butanoyl-CoA) (EC 1.3.99.2), encoded by WP_002641644.1.
- ATP + CoA + Tetradecanoate (n-C14:0) → AMP + Diphosphate + Tetradecanoyl-CoA (n-C14:0CoA) in the cytosol. Fatty acid  CoA ligase  tetradecanoate, encoded by WP_002641443.1.

Purine metabolism (De novo)
- 5-amino-1-(5-phospho-D-ribosyl)imidazole + ATP + CO2 + H2O → 5-amino-1-(5-phospho-D-ribosyl)imidazole-4-carboxylate + ADP + 2 H+ + Phosphate in the cytosol. Phosphoribosylaminoimidazole carboxylase  ATP dependent, encoded by WP_002641509.1 and WP_002641617.1.

TCA cycle
- NAD+ + Dihydrolipoamide → H+ + NADH + Lipoamide in the cytosol. Pyruvate dehydrogenase (dihydrolipoamide dehydrogenase) reversible (EC 1.8.1.4), encoded by WP_002642912.1 or WP_040628631.1.
- 2-Oxoglutarate + H+ + Lipoamide ⇌ CO2 + S Succinyldihydrolipoamide in the cytosol. Oxoglutarate dehydrogenase (lipoamide) (EC 1.2.4.2), no gene assigned.

Aromatic Compound degradation
- CoA + 4 H+ + O-Succinylbenzoyl-CoA ⇌ Succinyl-CoA + Benzoyl-CoA in the cytosol. Benzoylsuccinyl-CoA thiolase, no gene assigned.
- 4 H+ + Succinyl-CoA + Benzoate ⇌ Succinate + Benzoyl-CoA in the cytosol. Succinyl:benzoate CoA transferase, no gene assigned.

Pyrimidine metabolism
- CTP + H+ + H2O → Ammonium + UTP in the cytosol. DCTP deaminase (EC 3.5.4.13), encoded by WP_002642535.1.
- H2O + UTP → H+ + Phosphate + UDP in the cytosol. Nucleoside-triphosphatase (UTP) (EC 3.6.1.5), encoded by WP_002642817.1.

UTP/CTP de novo Synthesis
- (S)-Dihydroorotate + Menaquinone 6 ⇌ Orotate + Menaquinol 6 in the cytosol. DHORD3 (EC 1.3.3.1), no gene assigned.

Riboflavin metabolism
- GTP + 3 H2O → Formate + 2 H+ + Diphosphate + 2 5 Diamino 6 hydroxy 4 5 phosphoribosylamino pyrimidine in the cytosol. GTP cyclohydrolase II, encoded by WP_002642538.1 or WP_002642703.1.
- H+ + H2O + 2 5 Diamino 6 hydroxy 4 5 phosphoribosylamino pyrimidine → 5-Amino-6-(5'-phosphoribosylamino)uracil + Ammonium in the cytosol. Diaminohydroxyphosphoribosylaminopyrimidine deaminase, no gene assigned.

Lysine metabolism
- 2-Oxoglutarate + D-Lysine ⇌ D-Glutamate + 6-Amino-2-oxohexanoate in the cytosol. D Lysine2 oxoglutarate aminotransferase, encoded by WP_002641389.1.
- Pyruvate + D-Lysine ⇌ D-Alanine + 6-Amino-2-oxohexanoate in the cytosol. D Lysinepyruvate aminotransferase, encoded by WP_002641389.1.

Fructose and mannose metabolism
- D-Fructose 1-phosphate ⇌ Dihydroxyacetone phosphate + D-Glyceraldehyde in the cytosol. D Fructose 1 phosphate D glyceraldehyde 3 phosphate lyase (EC 4.1.2.13), no gene assigned.

Phosphate and sulfur
- Methanesulfonate + O2 + Flavin mononucleotide reduced → Formaldehyde + FMN + H+ + H2O + Sulfite in the cytosol. FmnRD dependent monooxygenase  methanesulfonate, no gene assigned.

Energy Metabolism
- 2 Fe3+ [extracellular space] + Ubiquinol [cytosol] → 2 Fe2+ [extracellular space] + 2 H+ [extracellular space] + Ubiquinone [cytosol]. Quinon:iron(III) oxidoreductase, no gene assigned.
- 3 H+ [cytosol] + NADH [cytosol] + Ubiquinone [cytosol] → NAD+ [cytosol] + 2 H+ [extracellular space] + Ubiquinol [cytosol]. NADH dehydrogenase, encoded by WP_002642673.1.

Membrane bioenergetics
- FMN + H+ + NADPH → NADP+ + Flavin mononucleotide reduced in the cytosol. FMN reductase  NADPH dependent, encoded by WP_002642136.1.

Central Metabolism
- FAD + Glycerol 3-phosphate → Dihydroxyacetone phosphate + FADH2 in the cytosol. Glycerol-3-phosphate dehydrogenase (FAD) (EC 1.1.99.5), encoded by WP_002642018.1.
- H+ + NADPH + Succinic semialdehyde ⇌ Gamma-hydroxybutyrate + NADP+ in the cytosol. Gamma-hydroxybutyrate dehydrogenase (NADPH) (EC 1.1.1.-, 1.1.1.), encoded by WP_002642068.1.

Galactose metabolism
- Alpha-D-Galactose 1-phosphate + H+ + UTP ⇌ Diphosphate + UDPgalactose in the cytosol. Galactose 1 phosphate uridylyltransferase (EC 2.7.7.64), no gene assigned.

Glutamate metabolism
- ATP + L-Glutamate + Ammonium → ADP + L-Glutamine + H+ + Phosphate in the cytosol. Glutamine synthetase (EC 6.3.1.2), encoded by WP_002642081.1.
- 2-Oxoglutarate + L-Glutamine + H+ + NADPH → 2 L-Glutamate + NADP+ in the cytosol. Glutamate synthase (NADPH) (EC 1.4.1.13), encoded by WP_002642079.1 and WP_002642080.1.

Glyoxylate and dicarboxylate metabolism
- Glycolate + O2 → Glyoxylate + Hydrogen peroxide in the cytosol. Glycolate oxidase (EC 1.1.3.15), encoded by WP_002641192.1.

Glutathione metabolism
- 2 Reduced glutathione + Hydrogen peroxide → Oxidized glutathione + 2 H2O in the cytosol. Glutathione peridoxase (EC 1.11.1.9), encoded by WP_002641744.1.

Butanoate metabolism
- CO2 + H2O ⇌ H+ + Bicarbonate in the cytosol. HCO3 equilibration reaction (EC 4.2.1.1), encoded by WP_002641699.1 (can also be spontaneous).

Vitamins and Cofactor Biosynthesis
- 2-C-methyl-D-erythritol 2,4-cyclodiphosphate + H+ + Ferredoxin (reduced form 4:2) → 1-hydroxy-2-methyl-2-(E)-butenyl 4-diphosphate + H2O + Ferredoxin (oxidized form 4:2) in the cytosol. 2C-methyl-D-erythritol 2,4 cyclodiphosphate dehydratase, encoded by WP_002641372.1.
- D-4'-Phosphopantothenate + CTP + L-Cysteine → N-((R)-4-Phosphopantothenoyl)-L-cysteine + CDP + H+ + Phosphate in the cytosol. Phosphopantothenate-cysteine ligase (EC 6.3.2.5), encoded by WP_040628995.1.

Inositol phosphate metabolism
- D-Glucose 6-phosphate → 1D-myo-Inositol 1-phosphate in the cytosol. Myo Inositol 1 phosphate synthase (EC 5.5.1.4), no gene assigned.

Starch and sucrose metabolism
- Maltose + Phosphate → D-Glucose + Beta D Glucose 1 phosphate in the cytosol. Maltose phosphorylase (EC 2.4.1.8), encoded by WP_081578983.1.

Sulfur metabolism
- 3 H2O + 3 NADP+ + Methanethiol ⇌ 4 H+ + Methanesulfonate + 3 NADPH in the cytosol. Metanesulfonate reductase  NADPH2 (EC 1.8.2.2), no gene assigned.

Wood Ljungadhl Pathway
- H+ + 5,10-Methylenetetrahydrofolate + 2 NADH + Ferredoxin (oxidized form 4:2) ⇌ 5-Methyltetrahydrofolate + 2 NAD+ + Ferredoxin (reduced form 4:2) in the cytosol. 5,10-methylenetetrahydrofolate reductase (Ferredoxin) Electron bifurcating, no gene assigned.

Respiratory chain
- H+ + NADPH + Menaquinone 6 → NADP+ + Menaquinol 6 in the cytosol. NADPHQR, encoded by WP_002642422.1.

NAD Metabolism
- ATP + Deamino-NAD+ + L-Glutamine + H2O → AMP + L-Glutamate + H+ + NAD+ + Diphosphate in the cytosol. Nicotinate-mononucleotide adenylyltransferase (EC 6.3.5.1), encoded by WP_002642406.1.

Other
- H+ + Ammonia ⇌ Ammonium in the cytosol. Ammomnium proton dissociation, spontaneous (no gene).

Nitrogen metabolism
- Menaquinol 8 [cytosol] + 2 Nitric oxide [periplasm] → Menaquinone 8 [cytosol] + H2O [periplasm] + Nitrous oxide [periplasm]. Nitric Oxide reductase (cytochrome b) periplasmic, encoded by WP_002642012.1.

Biomass and maintenance functions
- ATP + H2O → ADP + H+ + Phosphate in the cytosol. Nucleoside-triphosphatase (ATP) (EC 3.6.4.9), encoded by WP_002641078.1 or WP_002641492.1 or WP_002643019.1.
- ATP + H2O → ADP + H+ + Phosphate in the cytosol. ATP maintenance requirement (EC 3.6.1.15, 3.6.1.3, 3.6.1.5), spontaneous (no gene).

Arabinogalactan biosynthesis
- DTDP-L-rhamnose + Undecaprenyl diphospho N-acetyl-glucosamine → DTDP + H+ + Rhamanosyl-N-acetylglucosamyl-undecaprenyl diphosphate in the cytosol. Rhamnosyltransferase (LPS O16 antigen biosynthesis), no gene assigned.

Gluconeogenesis
- H+ + Pyruvate + Lipoamide → CO2 + S-Acetyldihydrolipoamide in the cytosol. Pyruvate dehydrogenase (lipoamide) (EC 1.2.4.1), encoded by WP_002641350.1 or WP_040628631.1.
- CoA + S-Acetyldihydrolipoamide ⇌ Acetyl-CoA + Dihydrolipoamide in the cytosol. Pyruvate dehydrogenase (dihydrolipoamide) reversible (EC 2.3.1.12), no gene assigned.

Carbohydrates and related molecules
- Beta D glucose 6 phosphate ⇌ Beta D Glucose 1 phosphate in the cytosol. B phosphoglucomutase (EC 5.4.2.6), encoded by WP_002641599.1.

Respiration
- ATP + Diphosphate → ADP + Inorganic triphosphate in the cytosol. Polyphosphate kinase, encoded by WP_002641228.1 or WP_002641975.1.
- ATP + Phosphate → ADP + Diphosphate in the cytosol. Polyphosphate kinase, encoded by WP_002641228.1.

Histidine metabolism
- ATP + Alpha-D-Ribose 5-phosphate ⇌ AMP + H+ + 5-Phospho-alpha-D-ribose 1-diphosphate in the cytosol. Phosphoribosylpyrophosphate synthetase (EC 2.7.6.1), encoded by WP_002640959.1.

Vitamin B6 metabolism
- O2 + Pyridoxine → Hydrogen peroxide + Pyridoxal in the cytosol. Pyridoxine oxidase (EC 1.4.3.5), encoded by WP_002641822.1.

Pyridoxine Metabolism
- 2 Hydrogen peroxide + Pyridoxamine → 2 H2O + Ammonium + 0.5 O2 + Pyridoxal in the cytosol. Pyridoxal oxidase (EC 1.4.3.5), encoded by WP_002641822.1.

Glycine, serine and threonine metabolism
- L-Serine → H+ + Pyruvate + Ammonia in the cytosol. SER AL (EC 4.3.1.19), encoded by WP_040629285.1.

Oxidoreduction of electron transfer metabolites
- H+ + NADPH + Succinyl-CoA ⇌ CoA + NADP+ + Succinic semialdehyde in the cytosol. Succinyl-coA reductase (NADPH) (EC 1.2.1.76), encoded by WP_002641185.1.

Cofactor and Prosthetic Group Metabolism
- Hydrogen peroxide + Reduced thioredoxin → 2 H2O + Oxidized thioredoxin in the cytosol. Hydrogen peroxide reductase (thioredoxin) (EC 1.11.1.16), encoded by (WP_002640980.1 and WP_002641508.1) or (WP_002640980.1 and WP_002642854.1) or (WP_002641508.1 and WP_002642930.1).

Amino acids and related molecules
- L-Cysteine + H2O → H+ + Hydrogen sulfide + Ammonium + Pyruvate in the cytosol. Tryptophanase  L cysteine (EC 4.4.1.1, 4.4.1.28, 4.4.1.8), encoded by WP_002641315.1.

Tryptophan metabolism
- 2-Oxoglutarate + L-Tryptophan ⇌ L-Glutamate + Indolepyruvate in the cytosol. Tryptophan transaminase (EC 2.6.1.27), encoded by WP_002641389.1.